RNA processing > pre-mRNA splicing > U2-type-intron-specific major spliceosome > U2 small nuclear ribonucleoprotein particle (snRNP) > splicing factor 3A complex > component SF3A1
Ananas comosus, MapMan bin assignment (PLAZA 5.0)

Identifier: 16.2.1.2.3.1
Parent bin: RNA processing > pre-mRNA splicing > U2-type-intron-specific major spliceosome > U2 small nuclear ribonucleoprotein particle (snRNP) > splicing factor 3A complex

Genes assigned to this bin (1):
- Aco007998
